MapMan bin: External stimuli response > virus > virus infection > resistance factor (BTR1)
Species: Punica granatum
Database: MapMan bin assignment (PLAZA 5.0)
Identifier: 26.11.3.2
Parent bin: External stimuli response > virus > virus infection

Genes assigned to this bin (1):
- PGR142G3968
